# Pentose and glucuronate interconversions - Bacteroides eggerthii
KEGG pathway beg00040
Organism: Bacteroides eggerthii (Prokaryotes > Bacteria > Bacteroidota > Bacteroides)
Projected from a reference pathway through KEGG orthologs, so not all of it need apply to this organism.
Class: Metabolism > Carbohydrate metabolism

[Galacturonate degradation, bacteria, galacturonate => pyruvate + glyceraldehyde-3P (module M00631, complete in this genome)]
1. D-Galacturonate <=> D-Tagaturonate (R01983, EC 5.3.1.12). Catalysed by glucuronate isomerase: uxaC (INE88_03739).
2. D-Tagaturonate => D-Altronate. D-Altronate + NAD+ <=> D-Tagaturonate + NADH + H+ (R02555, EC 1.1.1.58). Catalysed by tagaturonate reductase: uxaB (INE88_03741).
3. D-Altronate => 2-Dehydro-3-deoxy-D-gluconate. D-Altronate <=> 2-Dehydro-3-deoxy-D-gluconate + H2O (R01540, EC 4.2.1.7). Catalysed by altronate hydrolase: uxaA (INE88_04137).
4. 2-Dehydro-3-deoxy-D-gluconate <=> 2-Dehydro-3-deoxy-6-phospho-D-gluconate. ATP + 2-Dehydro-3-deoxy-D-gluconate <=> ADP + 2-Dehydro-3-deoxy-6-phospho-D-gluconate (R01541, EC 2.7.1.45). Catalysed by 2-dehydro-3-deoxygluconokinase: INE88_04135.
5. 2-Dehydro-3-deoxy-6-phospho-D-gluconate <=> Pyruvate + D-Glyceraldehyde 3-phosphate. 2-Dehydro-3-deoxy-6-phospho-D-gluconate <=> D-Glyceraldehyde 3-phosphate + Pyruvate (R05605, EC 4.1.2.14). Catalysed by 2-dehydro-3-deoxyphosphogluconate aldolase / (4S)-4-hydroxy-2-oxoglutarate aldolase: kdgA (INE88_04134).

[Further reactions]
UDP-glucose <=> UDP-glucuronate. UDP-glucose + H2O + 2 NAD+ <=> UDP-glucuronate + 2 NADH + 2 H+ (R00286, EC 1.1.1.22). Catalysed by UDPglucose 6-dehydrogenase: ugd_1 (INE88_02796), ugd_2 (INE88_03203), ugd_3 (INE88_03375), tuaD (INE88_03748).
D-Xylulose <=> D-Xylulose 5-phosphate. ATP + D-Xylulose <=> ADP + D-Xylulose 5-phosphate (R01639, EC 2.7.1.17). Catalysed by xylulokinase: xylB (INE88_03716).
Pectin => Pectate. Pectin + n H2O <=> n Methanol + Pectate (R02362, EC 3.1.1.11). Catalysed by pectinesterase: pemA (INE88_02593), INE88_02595.
D-Glucuronate <=> D-Fructuronate (R01482, EC 5.3.1.12). Catalysed by glucuronate isomerase: uxaC.
D-Mannonate <=> 2-Dehydro-3-deoxy-D-gluconate. D-Mannonate <=> 2-Dehydro-3-deoxy-D-gluconate + H2O (R05606, EC 4.2.1.8). Catalysed by mannonate dehydratase: uxuA_1 (INE88_01718), uxuA_2 (INE88_02566).
L-Xylulose <=> L-Xylulose 1-phosphate. ATP + L-Xylulose <=> ADP + L-Xylulose 1-phosphate (R01902, EC 2.7.1.5). Catalysed by rhamnulokinase: rhaB (INE88_01387).
L-Xylulose 1-phosphate <=> Glycerone phosphate + Glycolaldehyde (R01785, EC 4.1.2.19). Catalysed by rhamnulose-1-phosphate aldolase: rhaD (INE88_01384).
D-Xylose <=> D-Xylulose (R01432, EC 5.3.1.5). Catalysed by xylose isomerase: xylA (INE88_03717).
5-Dehydro-4-deoxy-D-glucuronate <=> (4S)-4,6-Dihydroxy-2,5-dioxohexanoate (R04383, EC 5.3.1.17). Catalysed by 4-deoxy-L-threo-5-hexosulose-uronate ketol-isomerase: kduI_1 (INE88_01819), kduI_2 (INE88_02590).
4-Deoxy-L-threo-hex-4-enopyranuronate <=> 5-Dehydro-4-deoxy-D-glucuronate (R13196, EC 4.2.99.25). Catalysed by unsaturated pyranuronate lyase: INE88_01838, INE88_02594.
D-Ribulose 5-phosphate <=> D-Xylulose 5-phosphate (R01529, EC 5.1.3.1). Catalysed by ribulose-phosphate 3-epimerase: rpe (INE88_01178).
D-Arabinose <=> D-Ribulose (R01577, EC 5.3.1.3). Catalysed by L-fucose/D-arabinose isomerase: fucI (INE88_01873).
L-Arabinose <=> L-Ribulose (R01761, EC 5.3.1.4). Catalysed by L-arabinose isomerase: araA (INE88_03181).
L-Ribulose 5-phosphate <=> D-Xylulose 5-phosphate (R05850, EC 5.1.3.4). Catalysed by L-ribulose-5-phosphate 4-epimerase: ulaF (INE88_03182).

[Modules complete in this genome]
Galacturonate degradation, bacteria, galacturonate => pyruvate + glyceraldehyde-3P (M00631)
